AMP biosynthesis via salvage pathway in Prevotella micans F0438

Class: Purine metabolism. Proteins placed by automatic annotation (unreviewed entries).

Sub-pathway: AMP from ADP
Step 1 of 1: adenylate kinase (EC 2.7.4.3). Genes: adk (HMPREF9140_00457, H1Q0L9)
  AMP + ATP = 2 ADP [RHEA:12973]

Sub-pathway: AMP from adenine
Step 1 of 1: adenine phosphoribosyltransferase (EC 2.4.2.7). Genes: apt (HMPREF9140_01876, H1Q4N8)
  AMP + diphosphate = 5-phospho-alpha-D-ribose 1-diphosphate + adenine [RHEA:16609]
